# Polyamine metabolism > cadaverine biosynthesis > lysine decarboxylase

Organism: Eucalyptus grandis
Source: MapMan bin assignment (PLAZA 5.0)

Genes assigned to this bin (1):
- LOC104437192 (arginine decarboxylase)

Identifier: 8.3.1
Parent bin: Polyamine metabolism > cadaverine biosynthesis
